Phenylalanine metabolism - Chryseolinea soli
KEGG pathway chk00360
Organism: Chryseolinea soli (Prokaryotes > Bacteria > Bacteroidota > Chryseolinea)
Derived from the reference map by orthology, which does not show that the pathway is active here.
Class: Metabolism > Amino acid metabolism

## Phenylacetate degradation, phenylaxetate => acetyl-CoA/succinyl-CoA (module M00878, partly present)
(1) Phenylacetic acid => Phenylacetyl-CoA. ATP + Phenylacetic acid + CoA <=> AMP + Diphosphate + Phenylacetyl-CoA (R02539, EC 6.2.1.30). Catalysed by phenylacetate-CoA ligase: D4L85_32045.
(2) Phenylacetyl-CoA => 2-(1,2-Epoxy-1,2-dihydrophenyl)acetyl-CoA. Phenylacetyl-CoA + Oxygen + NADPH + H+ <=> 2-(1,2-Epoxy-1,2-dihydrophenyl)acetyl-CoA + H2O + NADP+ (R09838, EC 1.14.13.149). Catalysed by ring-1,2-phenylacetyl-CoA epoxidase subunit PaaA: D4L85_18280; ring-1,2-phenylacetyl-CoA epoxidase subunit PaaB: D4L85_18270; ring-1,2-phenylacetyl-CoA epoxidase subunit PaaC: paaI (D4L85_18265); ring-1,2-phenylacetyl-CoA epoxidase subunit PaaD: paaJ (D4L85_18255); ring-1,2-phenylacetyl-CoA epoxidase subunit PaaE: D4L85_21045, D4L85_30025.
(3) 2-(1,2-Epoxy-1,2-dihydrophenyl)acetyl-CoA <=> 2-Oxepin-2(3H)-ylideneacetyl-CoA (R09837, EC 5.3.3.18). Catalysed by 2-(1,2-epoxy-1,2-dihydrophenyl)acetyl-CoA isomerase: D4L85_17225.
(4) 2-Oxepin-2(3H)-ylideneacetyl-CoA => 3-Oxo-5,6-dehydrosuberyl-CoA semialdehyde. Reaction R09836. No gene is listed for this step.
(5) 3-Oxo-5,6-dehydrosuberyl-CoA semialdehyde => 3-Oxo-5,6-dehydrosuberyl-CoA. Reaction R09820. No gene is listed for this step.
(6) 3-Oxo-5,6-dehydrosuberyl-CoA => 5-Carboxy-2-pentenoyl-CoA. 3-Oxo-5,6-dehydrosuberyl-CoA + CoA <=> 5-Carboxy-2-pentenoyl-CoA + Acetyl-CoA (R09839, EC 2.3.1.223). Catalysed by 2-(1,2-epoxy-1,2-dihydrophenyl)acetyl-CoA isomerase: D4L85_17225.
(7) 5-Carboxy-2-pentenoyl-CoA => (3S)-3-Hydroxyadipyl-CoA. 5-Carboxy-2-pentenoyl-CoA + H2O <=> (3S)-3-Hydroxyadipyl-CoA (R06942, EC 4.2.1.17). Catalysed by enoyl-CoA hydratase: D4L85_02555.
(8) (3S)-3-Hydroxyadipyl-CoA => 3-Oxoadipyl-CoA. (3S)-3-Hydroxyadipyl-CoA + NAD+ <=> 3-Oxoadipyl-CoA + NADH + H+ (R06941, EC 1.1.1.157). Catalysed by 3-hydroxybutyryl-CoA dehydrogenase: D4L85_11265, D4L85_25080, D4L85_09195.
(9) 3-Oxoadipyl-CoA => Succinyl-CoA. Reaction R00829. No gene is listed for this step.

## Further reactions
  4-Hydroxy-2-oxopentanoate => Acetaldehyde. Acetaldehyde + Pyruvate <=> 4-Hydroxy-2-oxopentanoate (R00750, EC 4.1.3.39). Catalysed by 4-hydroxy 2-oxovalerate aldolase: D4L85_22110.
  Phenylpyruvate <=> L-Phenylalanine. L-Phenylalanine + 2-Oxoglutarate <=> Phenylpyruvate + L-Glutamate (R00694, EC 2.6.1.1, 2.6.1.9). Catalysed by aspartate aminotransferase: D4L85_10700; histidinol-phosphate aminotransferase: D4L85_20895, hisC (D4L85_29425).
  D-Phenylalanine => Phenylpyruvate. D-Phenylalanine + H2O + Quinone <=> Phenylpyruvate + Ammonia + Hydroquinone (R01374, EC 1.4.5.1). Catalysed by D-amino-acid dehydrogenase: D4L85_30355.
  Phenylpyruvate => 2-Hydroxyphenylacetate. Phenylpyruvate + Oxygen <=> 2-Hydroxyphenylacetate + CO2 (R01372, EC 1.13.11.27). Catalysed by 4-hydroxyphenylpyruvate dioxygenase: hppD (D4L85_20565).
  L-Phenylalanine => 2-Phenylacetamide. L-Phenylalanine + Oxygen <=> 2-Phenylacetamide + CO2 (R00698, EC 1.11.1.21). Catalysed by catalase-peroxidase: katG (D4L85_24280).
  L-Phenylalanine => Phenethylamine. L-Phenylalanine <=> Phenethylamine + CO2 (R00699, EC 4.1.1.28). Catalysed by aromatic-L-amino-acid/L-tryptophan decarboxylase: D4L85_02700, D4L85_24115.
  Phenethylamine <=> Phenylacetaldehyde. Phenethylamine + Oxygen + H2O <=> Phenylacetaldehyde + Ammonia + Hydrogen peroxide (R02613, EC 1.4.3.21, 1.4.3.4). Catalysed by monoamine oxidase: D4L85_20900, D4L85_33605; primary-amine oxidase: D4L85_04680.
